D-ribose degradation in Cryobacterium lyxosi

Class: Carbohydrate metabolism. Proteins placed by automatic annotation (unreviewed entries).

Sub-pathway: D-ribose 5-phosphate from beta-D-ribopyranose
Step 2 of 2: ribokinase (EC 2.7.1.15). Genes: rbsK (E3T27_02915, A0A4R8ZIW2)
  D-ribose + ATP = D-ribose 5-phosphate + ADP + H(+) [RHEA:13697]
